Pathway: FoxO signaling pathway - Ceratosolen solmsi marchali (fig wasp)
KEGG pathway csol04068
Organism: Ceratosolen solmsi marchali (fig wasp) (Eukaryotes > Animals > Insects > Hymenoptera)
Derived from the reference map by orthology, which does not show that the pathway is active here.
Class: Environmental Information Processing > Signal transduction

Interactions and regulation (reference wiring, genes placed by orthology):
  babo activates Smox.
  ADP activates 105365004 [STK11].
  105365004 [STK11] activates AMPKalpha/alc/SNF4Agamma and foxo/105360838 [FOXO3] by phosphorylation.
  AMPKalpha/alc/SNF4Agamma activates foxo/105360838 [FOXO3] by phosphorylation.
  AMP activates 105365004 [STK11].
  Med activates Smox.
  bsk activates foxo/105360838 [FOXO3] by phosphorylation.
  nmo inhibits foxo/105360838 [FOXO3] by phosphorylation.
  homer indirectly activates Pi3K92E/105361583 [PIK3R1_2_3].
  Pi3K92E/105361583 [PIK3R1_2_3] activates Phosphatidylinositol-3,4,5-trisphosphate.
  Phosphatidylinositol-3,4,5-trisphosphate activates Pdk1.
  Pdk1 activates IKKbeta and Akt by phosphorylation.
  Akt activates IKKbeta by phosphorylation.
  Akt inhibits foxo/105360838 [FOXO3] by phosphorylation.
  IKKbeta inhibits foxo/105360838 [FOXO3] by phosphorylation.
  IKKbeta inhibits Pten.
  Pten inhibits Phosphatidylinositol-3,4,5-trisphosphate by dephosphorylation.
  chico activates Pi3K92E/105361583 [PIK3R1_2_3].
  105366972 [CSNK1E] activates foxo/105360838 [FOXO3] by phosphorylation.
  105363152 [P38] activates foxo/105360838 [FOXO3] by phosphorylation.
  105362512 [CDK2] inhibits foxo/105360838 [FOXO3] by phosphorylation.
  Art1 activates foxo/105360838 [FOXO3] by methylation.
  Usp7 inhibits foxo/105360838 [FOXO3].
  foxo/105360838 [FOXO3] induces expression of CycB3/105359300 [CCNB2], CycD, CycG, 105359121 [CDKN1B], polo/SAK/105360901 [PLK2], BNIP3, Atg12, Atg8a, Cat, Sod2, tefu, 105360529 [pckA] and 105359566 [FBXO25_32].
  Egfr activates drk.
  drk activates Sos.
  Sos activates Ras85D.
  Ras85D activates Raf.
  Raf activates Dsor1 by phosphorylation.
  Dsor1 activates rl/105364284 [ERK] by phosphorylation.
  rl/105364284 [ERK] inhibits foxo/105360838 [FOXO3] by phosphorylation.

Genes:
  babo (105367453): TGF-beta receptor type-1 isoform X1 [K04674; EC 2.7.11.30]
  Med (105362107): mothers against decapentaplegic homolog 4 isoform X1 [K04501]
  Smox (105366782): mothers against decapentaplegic homolog 3-like isoform X1 [K23605]
  105365004: LOW QUALITY PROTEIN: serine/threonine-protein kinase STK11-like [K07298; EC 2.7.11.1]
  AMPKalpha (105361328): 5'-AMP-activated protein kinase catalytic subunit alpha-2 [K07198; EC 2.7.11.31]
  alc (105364774): 5'-AMP-activated protein kinase subunit beta-1 isoform X1 [K07199]
  SNF4Agamma (105365945): 5'-AMP-activated protein kinase subunit gamma-2 isoform X1 [K07200]
  nmo (105366953): serine/threonine-protein kinase NLK [K04468; EC 2.7.11.24]
  Skp2 (105360476): S-phase kinase-associated protein 2 isoform X1 [K03875]
  105363813: histone acetyltransferase p300 [K04498; EC 2.3.1.48]
  105364125: NAD-dependent protein deacetylase sirtuin-1-like [K11411; EC 2.3.1.286]
  Usp7 (105365856): ubiquitin carboxyl-terminal hydrolase 7 [K11838; EC 3.4.19.12]
  bsk (105368830): stress-activated protein kinase JNK [K04440; EC 2.7.11.24]
  105365464: insulin-like [K05459]
  ILP-2 (105364979): LIRP-like [K04526]
  chico (105368177): insulin receptor substrate 1 isoform X2 [K16172]
  Pi3K92E (105365929): phosphatidylinositol 4,5-bisphosphate 3-kinase catalytic subunit delta isoform [K00922; EC 2.7.1.153]
  105361583: uncharacterized protein LOC105361583 [K02649]
  Pdk1 (105360683): 3-phosphoinositide-dependent protein kinase 1 isoform X1 [K06276; EC 2.7.11.1]
  IKKbeta (105359082): inhibitor of nuclear factor kappa-B kinase subunit alpha-like [K04467; EC 2.7.11.10]
  Pten (105368591): phosphatidylinositol 3,4,5-trisphosphate 3-phosphatase and dual-specificity protein phosphatase PTEN isoform X1 [K01110; EC 3.1.3.16, 3.1.3.48, 3.1.3.67]
  Akt (105363260): RAC serine/threonine-protein kinase [K04456; EC 2.7.11.1]
  foxo (105366433): forkhead box protein O-like [K09408]
  105360838: forkhead box protein O-like [K09408]
  homer (105362168): homer protein homolog 1 [K15010]
  105366972: casein kinase I isoform epsilon-like [K08960; EC 2.7.11.1]
  Egfr (105367460): LOW QUALITY PROTEIN: epidermal growth factor receptor [K04361; EC 2.7.10.1]
  drk (105362095): protein enhancer of sevenless 2B [K04364]
  Sos (105360242): protein son of sevenless isoform X1 [K03099]
  Ras85D (105367931): ras-like protein 1 [K07827]
  Raf (105368960): raf homolog serine/threonine-protein kinase phl [K04365; EC 2.7.11.1]
  Dsor1 (105367539): dual specificity mitogen-activated protein kinase kinase dSOR1 [K04368; EC 2.7.12.2]
  rl (105364278): mitogen-activated protein kinase 1-like isoform X1 [K04371; EC 2.7.11.24]
  105364284: mitogen-activated protein kinase 1-like [K04371; EC 2.7.11.24]
  105363152: mitogen-activated protein kinase 14B isoform X1 [K04441; EC 2.7.11.24]
  105362512: cyclin-dependent kinase 2 [K02206; EC 2.7.11.22]
  Art1 (105364652): protein arginine N-methyltransferase 1 [K11434; EC 2.1.1.319]
  105363819: forkhead box protein G1-like [K09385]
  105359300: G2/mitotic-specific cyclin-B [K21770]
  CycB3 (105368031): G2/mitotic-specific cyclin-B3 [K21771]
  CycD (105362588): G1/S-specific cyclin-D2 [K10151]
  CycG (105360634): cyclin-G2 [K10146]
  105359121: uncharacterized protein LOC105359121 isoform X1 [K06624]
  polo (105359294): serine/threonine-protein kinase polo [K06631; EC 2.7.11.21]
  105360901: serine/threonine-protein kinase PLK1-like isoform X1 [K08861; EC 2.7.11.21]
  SAK (105363566): serine/threonine-protein kinase PLK4 [K08863; EC 2.7.11.21]
  BNIP3 (105364138): BCL2/adenovirus E1B 19 kDa protein-interacting protein 3 [K15464]
  Atg12 (105361292): autophagy protein 12-like [K08336]
  Atg8a (105368900): gamma-aminobutyric acid receptor-associated protein [K08341]
  Cat (105360918): catalase [K03781; EC 1.11.1.6]
  Sod2 (105368463): superoxide dismutase [Mn], mitochondrial isoform X1 [K04564; EC 1.15.1.1]
  tefu (105359752): serine-protein kinase ATM [K04728; EC 2.7.11.1]
  105360529: phosphoenolpyruvate carboxykinase [GTP]-like [K01596; EC 4.1.1.32]
  105359566: F-box only protein 32 [K10305]
